A KEGG organism pathway
Organism: Streptococcus zhangguiae (Prokaryotes > Bacteria > Bacilli > Streptococcus)
Genes are placed on KEGG's reference pathway by orthology. The organism may not use every step.
Only part of this genome's gene assignments is listed here.

[Reaction sequence 1]
Step 1: D-Glucose 1-phosphate => dTDP-glucose. dTTP + D-Glucose 1-phosphate <=> Diphosphate + dTDP-glucose (R02328, EC 2.7.7.24). Catalysed by glucose-1-phosphate thymidylyltransferase: rfbA (J5M87_06595).
Step 2: dTDP-glucose => dTDP-4-oxo-6-deoxy-D-glucose. dTDP-glucose <=> dTDP-4-oxo-6-deoxy-D-glucose + H2O (R06513, EC 4.2.1.46). Catalysed by dTDP-glucose 4,6-dehydratase: rfbB (J5M87_06580).
Step 3: dTDP-4-oxo-6-deoxy-D-glucose <=> dTDP-4-dehydro-beta-L-rhamnose (R06514, EC 5.1.3.13). Catalysed by dTDP-4-dehydrorhamnose 3,5-epimerase: J5M87_06590.
Step 4: dTDP-4-dehydro-beta-L-rhamnose => dTDP-L-rhamnose. dTDP-L-rhamnose + NADP+ <=> dTDP-4-dehydro-beta-L-rhamnose + NADPH + H+ (R02777, EC 1.1.1.133). Catalysed by dTDP-4-dehydrorhamnose reductase: rfbD (J5M87_03430).

This pathway is Polyketide sugar unit biosynthesis - Streptococcus zhangguiae.
KEGG pathway szg00523
Class: Metabolism > Metabolism of terpenoids and polyketides

[Modules complete in this genome]
* dTDP-L-Rha biosynthesis, Glc-1P => dTDP-L-Rha (M00793)
